# Glycine, serine and threonine metabolism - Pauljensenia hongkongensis
KEGG pathway phon00260
Organism: Pauljensenia hongkongensis (Prokaryotes > Bacteria > Actinomycetota > Pauljensenia)
The steps and any description are KEGG's general ones. This genome's genes are matched to them by orthology.
Only part of this genome's gene assignments is listed here.
Class: Metabolism > Amino acid metabolism

Reactions:
- O-Phospho-L-homoserine => L-Threonine. O-Phospho-L-homoserine + H2O <=> L-Threonine + Orthophosphate (R01466, EC 4.2.3.1). Catalysed by threonine synthase: BH719_07960.
- Dihydrolipoylprotein => Lipoylprotein. Dihydrolipoylprotein + NAD+ <=> Lipoylprotein + NADH + H+ (R03815, EC 1.8.1.4). Catalysed by dihydrolipoyl dehydrogenase: BH719_00755.
